Flagellar assembly - Rhizobium jaguaris
KEGG pathway rjg02040
Organism: Rhizobium jaguaris (Prokaryotes > Bacteria > Alphaproteobacteria > Rhizobium)
Genes are placed on KEGG's reference pathway by orthology. The organism may not use every step.
Class: Cellular Processes > Cell motility

[Genes]
fliE (CCGE525_04140): flagellar hook-basal body complex protein FliE [K02408]
fliF (CCGE525_04070): flagellar M-ring protein FliF [K02409]
fliG (CCGE525_04095): flagellar motor switch protein FliG [K02410]
fliI (CCGE525_04120): flagellar protein export ATPase FliI [K02412; EC 7.4.2.8]
CCGE525_04170: flagellar basal body protein FliL [K02415]
CCGE525_04105: flagellar motor switch protein FliM [K02416]
fliN (CCGE525_04100): flagellar motor switch protein FliN [K02417]
fliP (CCGE525_04175): flagellar biosynthetic protein FliP [K02419]
fliQ (CCGE525_04280): flagellar biosynthetic protein FliQ [K02420]
fliR (CCGE525_04290): flagellar type III secretion system protein FliR [K02421]
flhA (CCGE525_04285): flagellar biosynthesis protein FlhA [K02400]
flhB (CCGE525_04090): flagellar biosynthesis protein FlhB [K02401]
flgA (CCGE525_04150): flagella basal body P-ring formation protein FlgA [K02386]
flgB (CCGE525_04130): flagellar basal body rod protein FlgB [K02387]
flgC (CCGE525_04135): flagellar basal body rod protein FlgC [K02388]
flgD (CCGE525_04275): flagellar hook assembly protein FlgD [K02389]
CCGE525_04250: flagellar hook protein FlgE [K02390]
flgF (CCGE525_04115): flagellar basal-body rod protein FlgF [K02391]
flgG (CCGE525_04145): flagellar basal-body rod protein FlgG [K02392]
CCGE525_04165: flagellar basal body L-ring protein FlgH [K02393]
CCGE525_04155: flagellar basal body P-ring protein FlgI [K02394]
CCGE525_04300: rod-binding protein [K02395]
flgK (CCGE525_04255): flagellar hook-associated protein FlgK [K02396]
CCGE525_04260: flagellar hook-associated family protein [K02397]
CCGE525_04190: flagellin [K02406]
CCGE525_04195: flagellin [K02406]
CCGE525_04210: flagellin [K02406]
CCGE525_04215: flagellin [K02406]
CCGE525_12645: flagellin C [K02406]
motA (CCGE525_04110): flagellar motor stator protein MotA [K02556]
CCGE525_04225: MotB family protein [K02557]
CCGE525_04230: chemotaxis protein [K10564]
CCGE525_04235: flagellar hook-length control protein FliK [K10565]
CCGE525_21495: amino acid ABC transporter substrate-binding protein [K02424]
rpoD (CCGE525_13560): RNA polymerase sigma factor RpoD [K03086]
rpoN (CCGE525_02915): RNA polymerase sigma-54 factor [K03092]
rpoN (CCGE525_35170): RNA polymerase sigma-54 factor [K03092]
